EMBL GEMs Spiribacter salinus M19 40: Transport
Organism: Spiribacter salinus M19 40
30 reactions and 19 genes.
The model file names no subsystems; reactions are grouped by the subsystem or pathway that their identifiers have in BiGG, VMH, KEGG or MetaCyc, so a group may be only a fragment of its pathway.

- L-Asparagine [extracellular space] + H+ [extracellular space] <=> L-Asparagine [cytosol] + H+ [cytosol]. L asparagine reversible transport via proton symport, no gene assigned.
- ATP [cytosol] + Calcium [cytosol] + H2O [cytosol] => ADP [cytosol] + H+ [cytosol] + Phosphate [cytosol] + Calcium [extracellular space]. Calcium efflux  via ABC system (EC 3.6.3, 3.6.3.8), encoded by WP_016352967.1.
- Citrate [extracellular space] + H+ [extracellular space] + Nickel [extracellular space] => Citrate [cytosol] + H+ [cytosol] + Nickel [cytosol]. Citrate transport in via Ni complex, no gene assigned.
- ATP [cytosol] + Cu2+ [cytosol] + H2O [cytosol] => ADP [cytosol] + H+ [cytosol] + Phosphate [cytosol] + Cu2+ [extracellular space]. Copper export via ATPase (EC 3.6.3.4), encoded by WP_016353979.1.
- Cys-Gly [extracellular space] + H+ [extracellular space] => Cys-Gly [cytosol] + H+ [cytosol]. Cys Gly transport in via symport, no gene assigned.
- ATP [cytosol] + H2O [cytosol] + L-Cystathionine [extracellular space] => ADP [cytosol] + L-Cystathionine [cytosol] + H+ [cytosol] + Phosphate [cytosol]. L cystine transport via ABC system, no gene assigned.
- Dodecanoate (n-C12:0) [periplasm] + H+ [periplasm] => Dodecanoate (n-C12:0) [cytosol] + H+ [cytosol]. Dodecanoate transport via proton symport, no gene assigned.
- H+ [extracellular space] + D-Serine [extracellular space] <=> H+ [cytosol] + D-Serine [cytosol]. D-serine transport via proton symport, no gene assigned.
- 2 Phosphate [cytosol] + D-Fructose 6-phosphate [extracellular space] => D-Fructose 6-phosphate [cytosol] + 2 Phosphate [extracellular space]. Fructose 6 phosphate transport via phosphate antiport, no gene assigned.
- Phosphoenolpyruvate [cytosol] + D-Fructose [extracellular space] => D-Fructose 1-phosphate [cytosol] + Pyruvate [cytosol]. D-fructose transport via PEP:Pyr PTS, encoded by WP_016353802.1 and WP_016353806.1 and WP_016353943.1.
- D-Galactose [extracellular space] + H+ [extracellular space] => D-Galactose [cytosol] + H+ [cytosol]. D galactose transport in via proton symport, no gene assigned.
- ATP [cytosol] + H2O [cytosol] + Glycine betaine [extracellular space] => ADP [cytosol] + Glycine betaine [cytosol] + H+ [cytosol] + Phosphate [cytosol]. Glycine betaine transport via ABC system, encoded by WP_016353460.1 and WP_016353682.1 and WP_041389796.1.
- Glycine betaine [extracellular space] + H+ [extracellular space] <=> Glycine betaine [cytosol] + H+ [cytosol]. Glycine betaine transport via proton symport, reversible, encoded by WP_016353432.1.
- H+ [periplasm] + Hexadecanoate (n-C16:0) [periplasm] => H+ [cytosol] + Hexadecanoate (n-C16:0) [cytosol]. Hexadecanoate transport via proton symport, encoded by WP_016353228.1.
- Indole 3 acetaldehyde [cytosol] <=> Indole 3 acetaldehyde [extracellular space]. Indoleacetaldehyde transport  extracellular, no gene assigned.
- L-Lysine [cytosol] + H+ [extracellular space] => H+ [cytosol] + L-Lysine [extracellular space]. L lysine transport out via proton antiport reversible, encoded by WP_016354004.1.
- H+ [extracellular space] + D-Malate [extracellular space] => H+ [cytosol] + D-Malate [cytosol]. D malate transport in via proton symport, no gene assigned.
- H+ [extracellular space] + D-Mannose 1-phosphate [extracellular space] <=> H+ [cytosol] + D-Mannose 1-phosphate [cytosol]. MAN1P transport inout via proton symport, no gene assigned.
- Magnesium [extracellular space] => Magnesium [cytosol]. Magnesium transport in/out via permease (no H+), encoded by WP_016353807.1.
- ATP [cytosol] + H2O [cytosol] + Mn2+ [extracellular space] => ADP [cytosol] + H+ [cytosol] + Mn2+ [cytosol] + Phosphate [cytosol]. Manganese transport via ABC system (EC 3.6.3.35), encoded by WP_016352896.1 and WP_016352897.1 and WP_016352898.1 and WP_016352899.1.
- H+ [periplasm] + Ammonium [periplasm] => H+ [cytosol] + Ammonium [cytosol]. Ammonia ireversible transport (periplasm), encoded by WP_016352647.1.
- H+ [periplasm] + Octadecanoate (n-C18:0) [periplasm] => H+ [cytosol] + Octadecanoate (n-C18:0) [cytosol]. Octadecanoate transport via proton symport, encoded by WP_016352658.1.
- H+ [periplasm] + Octadecenoate (n-C18:1) [periplasm] => H+ [cytosol] + Octadecenoate (n-C18:1) [cytosol]. Octadecenoate transport via proton symport, encoded by WP_016352658.1.
- ATP [cytosol] + H2O [cytosol] + Phosphate [extracellular space] => ADP [cytosol] + H+ [cytosol] + 2 Phosphate [cytosol]. Phosphate transport via ABC system (EC 3.6.3.27), encoded by WP_016353722.1.
- ATP [cytosol] + H2O [cytosol] + L-Proline [extracellular space] => ADP [cytosol] + H+ [cytosol] + Phosphate [cytosol] + L-Proline [cytosol]. L-proline transport via ABC system, encoded by WP_016353460.1 and WP_016353682.1 and WP_041389796.1.
- ATP [cytosol] + H2O [cytosol] + Spermidine [extracellular space] => ADP [cytosol] + H+ [cytosol] + Phosphate [cytosol] + Spermidine [cytosol]. Spermidine transport via ABC system (EC 3.6.3.31), no gene assigned.
- Sulfur [extracellular space] <=> Sulfur [cytosol]. Sulfur diffusion, spontaneous (no gene).
- Succinate [cytosol] + L-tartrate [extracellular space] <=> L-tartrate [cytosol] + Succinate [extracellular space]. Tartrate/succinate antiporter, no gene assigned.
- H+ [extracellular space] + Thymine [extracellular space] <=> H+ [cytosol] + Thymine [cytosol]. Thymine transport inout via proton symport, no gene assigned.
- H+ [periplasm] + Tetradecanoate (n-C14:0) [periplasm] => H+ [cytosol] + Tetradecanoate (n-C14:0) [cytosol]. Tetradecanoate transport via proton symport, no gene assigned.